Carbohydrate-active enzymes of one genome, by CAZy family (locus or protein name [GenBank protein]).
Glycoside Hydrolases (GH) in 25 proteins; GlycosylTransferases (GT) in 28 proteins; Carbohydrate Esterases (CE) in 2 proteins; Carbohydrate-Binding Modules (CBM) in 5 proteins

GH2 (1): OK113_09660 [WCF25035.1]
GH3 (3): OK113_08630 (BglX) [WCF23460.1]; OK113_07280 (NagZ) [WCF23216.1]; OK113_09665 [WCF23647.1]
GH5 (1): OK113_10855 [WCF23857.1]
GH5+CBM63 (1): OK113_09820 [WCF23675.1]
GH6+CBM2 (1): OK113_02740 [WCF24942.1]
GH18 (1): OK113_09650 [WCF23645.1]
GH20 (1): OK113_09655 [WCF23646.1]
GH23 (2): OK113_09385 [WCF23595.1]; OK113_03140 [WCF24949.1]
GH24 (2): OK113_05770 [WCF22945.1]; OK113_05115 [WCF24823.1]
GH25 (1): OK113_07405 (fragment) [WCF23240.1]
GH28 (1): OK113_07815 [WCF23313.1]
GH29 (2): OK113_10880 [WCF23862.1]; OK113_00400 [WCF23990.1]
GH35 (1): OK113_09685 [WCF23651.1]
GH92 (1): OK113_09680 [WCF23650.1]
GH103 (1): OK113_06460 (MltB) [WCF23072.1]
GH125 (1): OK113_09675 [WCF23649.1]
GH144 (1): OK113_07720 [WCF23296.1]
GH186 (1): OK113_10750 [WCF23836.1]
GHnc (2): OK113_07115 [WCF23186.1]; OK113_06465 [WCF23073.1]
GT2 (7): OK113_00720 [WCF24045.1]; OK113_08115 [WCF23368.1]; OK113_05970 [WCF24984.1]; OK113_06910 [WCF23154.1]; OK113_05965 [WCF22984.1]; OK113_04265 [WCF24667.1]; OK113_06020 (MdoH) [WCF22992.1]
GT4 (5): OK113_07315 [WCF23223.1]; OK113_09490 [WCF23615.1]; OK113_03590 [WCF24550.1]; OK113_09520 [WCF23621.1]; OK113_00380 [WCF23986.1]
GT4+GT4 (2): OK113_09480 [WCF23613.1]; OK113_08135 [WCF23372.1]
GT9 (1): OK113_06340 [WCF23053.1]
GT19 (1): OK113_01660 (LpxB) [WCF24211.1]
GT26 (1): OK113_07300 [WCF23220.1]
GT28 (1): OK113_09875 (MurG) [WCF23686.1]
GT30 (1): OK113_00395 (WaaA) [WCF23989.1]
GT51 (4): OK113_08925 [WCF23509.1]; OK113_06740 (PbpC) [WCF23121.1]; OK113_05610 (MtgA) [WCF22914.1]; OK113_09495 (MrcB) [WCF23616.1]
GT70 (1): OK113_07305 [WCF23221.1]
GT119 (2): OK113_02925 (RodA) [WCF24431.1]; OK113_09880 (FtsW) [WCF23687.1]
GT121 (2): OK113_04260 [WCF24666.1]; OK113_00385 [WCF23987.1]
CE9 (1): OK113_03570 (NagA) [WCF24546.1]
CE11 (1): OK113_09845 (LpxC) [WCF23680.1]
CBM2 (1): OK113_09790 (fragment) [WCF25037.1]
CBM50 (2): OK113_09615 [WCF23640.1]; OK113_09305 [WCF23579.1]

Name of this entry: Xylella fastidiosa subsp. fastidiosa CFBP8083.